Lipoprotein biosynthesis (N-acyl transfer) in Methylotenera versatilis 301

Class: Protein modification. Proteins placed by automatic annotation (unreviewed entries).

Member: apolipoprotein N-acyltransferase (EC 2.3.1.269). Genes: lnt (M301_2142, D7DKR4)
  N-terminal S-1,2-diacyl-sn-glyceryl-L-cysteinyl-[lipoprotein] + a glycerophospholipid = N-acyl-S-1,2-diacyl-sn-glyceryl-L-cysteinyl-[lipoprotein] + a 2-acyl-sn-glycero-3-phospholipid + H(+) [RHEA:48228]
